Reactions with no subsystem in Novosphingobium sp. PP1Y (part 3 of 7)
Subsystem of Path2Models BMID000000140260, a genome-scale metabolic model of Novosphingobium sp. PP1Y. It holds 988 reactions and 831 genes.

reaction | equation | compartment | EC | gene rule | PMID
MNXR36846_i | DNA <=> DNA + a nucleoside monophosphate | intracellular | 3.1.11.2 | MetaCyc_GJD2_881_MONOMER or MetaCyc_GJD2_3520_MONOMER | -
MNXR37944_i | a tRNA precursor with a 5' extension and a long 3' trailer <=> a tRNA precursor with a 5' extension + a nucleoside monophosphate | intracellular | 3.1.13.1 | MetaCyc_GJD2_2435_MONOMER | -
MNXR38001_i | a tRNA precursor with a 5' extension and a short 3' extension <=> a tRNA precursor with a 5' extension + a nucleoside monophosphate | intracellular | 3.1.13.5 | MetaCyc_GJD2_1387_MONOMER | -
MNXR37999_i | ribonucleoside diphosphate + a tRNA precursor with a 5' extension <=> a tRNA precursor with a 5' extension and a short 3' extension + phosphate | intracellular | 2.7.7.56 | MetaCyc_GJD2_2418_MONOMER | -
MNXR19665_i | a tRNA precursor with a 5' extension and a short 3' extension <=> a single-stranded RNA + a tRNA precursor with a short 3' extension | intracellular | 3.1.26.5 | MetaCyc_GJD2_2713_MONOMER or MetaCyc_GJD2_3209_MONOMER | -
MNXR19663_i | RNase III mRNA processing substrate <=> RNase III processing product mRNA + 2 a single-stranded RNA | intracellular | 3.1.26.3 | MetaCyc_GJD2_2713_MONOMER or MetaCyc_GJD2_2826_MONOMER | -
MNXR24308_i | a tRNA precursor with a 5' extension <=> a single-stranded RNA + an uncharged tRNA | intracellular | 3.1.26.5 | MetaCyc_GJD2_2713_MONOMER | -
MNXR24323_i | RNase G degradation substrate mRNA <=> 2 a single-stranded RNA | intracellular | 3.1.26.12 | MetaCyc_GJD2_2713_MONOMER or MetaCyc_GJD2_2098_MONOMER | -
MNXR24322_i | 5S rRNA + 2 a single-stranded RNA <=> 9S rRNA | intracellular | 3.1.26.12 | MetaCyc_GJD2_2713_MONOMER or MetaCyc_GJD2_2098_MONOMER | -
MNXR24321_i | RNase E mRNA processing substrate <=> RNase E processing product mRNA + a single-stranded RNA | intracellular | 3.1.26.12 | MetaCyc_GJD2_2713_MONOMER or MetaCyc_GJD2_2098_MONOMER | -
MNXR19661_i | RNase E degradation substrate mRNA <=> a single-stranded RNA | intracellular | 3.1.26.12 | MetaCyc_GJD2_2713_MONOMER or MetaCyc_GJD2_2098_MONOMER | -
MNXR38002_i | a tRNA precursor with a short 3' extension <=> an uncharged tRNA + a nucleoside monophosphate | intracellular | 3.1.13.5 | MetaCyc_GJD2_1387_MONOMER | -
MNXR38000_i | ribonucleoside diphosphate + an uncharged tRNA <=> a tRNA precursor with a short 3' extension + phosphate | intracellular | 2.7.7.56 | MetaCyc_GJD2_2418_MONOMER | -
MNXR61637_i | H2O + single-stranded DNA <=> a single-stranded oligodeoxyribonucleotide + a nucleoside monophosphate | intracellular | 3.1.11.6 | MetaCyc_GJD2_2334_MONOMER or MetaCyc_GJD2_3490_MONOMER | -
MNXR61640_i | a nucleoside monophosphate + polynucleotide <=> a tRNA precursor | intracellular | 3.1.13.5 | MetaCyc_GJD2_1387_MONOMER | -
MNXR61655_i | H2O + a RNA-DNA hybrid <=> DNA + a nucleoside monophosphate | intracellular | 3.1.26.4 | MetaCyc_GJD2_3702_MONOMER or MetaCyc_GJD2_1854_MONOMER or MetaCyc_GJD2_2660_MONOMER | -
MNXR62054_i | H2O + a dinucleotide (nucleic acid) <=> 2 H(+) + 2 a nucleoside monophosphate | intracellular | 3.6.1.9 | MetaCyc_GJD2_3229_MONOMER | -
MNXR36946_i | H2O + ribonucleoside triphosphate <=> H(+) + diphosphate(3-) + a nucleoside monophosphate | intracellular | 3.6.1.19 | MetaCyc_GJD2_2462_MONOMER | -
MNXR36394_i: 5'-ribonucleotide phosphohydrolase | H2O + a nucleoside monophosphate <=> ribonucleoside + phosphate | intracellular | 3.1.3.31, 3.1.3.5 | MetaCyc_GJD2_1776_MONOMER or MetaCyc_GJD2_3300_MONOMER | -
MNXR36848_i | a nucleoside monophosphate <=> RNase II degradation substrate mRNA | intracellular | 3.1.13.1 | MetaCyc_GJD2_2713_MONOMER | -
MNXR37998_i | a tRNA precursor with a 5' extension and a long 3' trailer <=> a tRNA precursor with a 5' extension and a short 3' extension + a nucleoside monophosphate | intracellular | 3.1.13.1 | MetaCyc_GJD2_2713_MONOMER | -
MNXR24313_i | a polycistronic tRNA precursor <=> a tRNA precursor with a 5' extension and a short 3' extension + a polycistronic tRNA precursor | intracellular | 3.1.26.12 | MetaCyc_GJD2_2713_MONOMER or MetaCyc_GJD2_2098_MONOMER | -
MNXR24306_i | a polycistronic tRNA precursor <=> a polycistronic tRNA precursor + a tRNA precursor with a 5' extension and a long 3' trailer | intracellular | 3.1.26.12 | MetaCyc_GJD2_2713_MONOMER or MetaCyc_GJD2_2098_MONOMER | -
RXN0-7023 | RNase R degradation substrate RNA: + H2O <=> a nucleoside monophosphate + a diribonucleotide: | intracellular | - | MetaCyc_GJD2_2435_MONOMER | -
MNXR61634_i | H2O + DNA <=> DNA + a nucleoside monophosphate | intracellular | 3.1.11.1 | MetaCyc_GJD2_294_MONOMER | -
MNXR61738_i | DNA + an alkylated nucleobase <=> an alkylated DNA + H2O | intracellular | 3.2.2.21 | MetaCyc_GJD2_702_MONOMER | -
MNXR36914_i | DNA + 2,6-diamino-5-formamido-4-hydroxypyrimidine <=> a DNA containing ring-opened 7-methylguanine + H2O | intracellular | 3.2.2.23 | MetaCyc_GJD2_3192_MONOMER | -
RXN66-483 | a 2-methyl branched 2,3,4-saturated fatty acid: + CoA + ATP <=> a 2-methyl branched 2,3,4-saturated fatty acyl-CoA: + diphosphate(3-) + AMP | intracellular | - | MetaCyc_GJD2_36_MONOMER or MetaCyc_GJD2_3285_MONOMER or MetaCyc_GJD2_3474_MONOMER | -
MNXR9934_i | H2O + 8-oxo-GTP <=> H(+) + diphosphate(3-) + 8-oxo-GMP | intracellular | 3.5.4.25, 3.6.1.-, 3.6.1.19, 3.6.1.55, 3.6.1.56 | - | -
MNXR2015_i | diphosphate(3-) + AMP + linoleoyl-CoA(4-) <=> CoA + linoleate + ATP | intracellular | 6.2.1.3 | MetaCyc_GJD2_36_MONOMER or MetaCyc_GJD2_3285_MONOMER or MetaCyc_GJD2_3474_MONOMER | -
MNXR58323_i | 2 H2O + linoleate + an oxidized electron acceptor <=> AH2 + oleate + dioxygen | intracellular | 1.14.19.-, 1.14.19.6 | MetaCyc_GJD2_860_MONOMER or MetaCyc_GJD2_1507_MONOMER or MetaCyc_GJD2_1522_MONOMER or MetaCyc_GJD2_2954_MONOMER or MetaCyc_GJD2_2971_MONOMER | -
MNXR56657_i: D-Gluconate:acceptor 2-oxidoreductase | AH2 + 2-dehydro-D-gluconate <=> D-gluconate + an oxidized electron acceptor | intracellular | 1.1.99.3 | MetaCyc_GJD2_4434_MONOMER | -
MNXR57817_i: hydrogen:(acceptor) oxidoreductase | AH2 <=> an oxidized electron acceptor + H2 | intracellular | 1.12.1.2, 1.12.2.1, 1.12.99.6 | - | -
MNXR63436_i | AH2 + beta-zeacarotene + dioxygen <=> hydroxy-β-zeacarotene + H2O + an oxidized electron acceptor | intracellular | 1.14.99.- | MetaCyc_GJD2_1069_MONOMER | -
MNXR61977_i | 2 H(+) + 3 AH2 + heme b + 3 dioxygen <=> Fe(2+) + 3 H2O + biliverdin(2-) + carbon monoxide + 3 an oxidized electron acceptor | intracellular | 1.14.99.3 | MetaCyc_GJD2_904_MONOMER | -
MNXR58298_i | H2O + carbon monoxide + an oxidized electron acceptor <=> CO(2) + AH2 | intracellular | 1.2.99.2 | MetaCyc_GJD2_2104_MONOMER | -
MNXR56450_i: Isoquinoline:acceptor 1-oxidoreductase (hydroxylating) | H2O + isoquinoline + an oxidized electron acceptor <=> AH2 + isoquinolin-1(2H)-one | intracellular | 1.3.99.16 | MetaCyc_GJD2_868_MONOMER | -
MNXR60369_i: D-amino-acid:(acceptor) oxidoreductase (deaminating) | H2O + a D-amino acid + an oxidized electron acceptor <=> H(+) + NH4(+) + AH2 + a 2-oxocarboxylate | intracellular | 1.4.99.1 | MetaCyc_GJD2_3672_MONOMER | -
MNXR57578_i | 2 H(+) + 2-iminoacetate + 5'-deoxyadenosine + L-methionine zwitterion + 4-methylphenol + an oxidized electron acceptor <=> S-adenosyl-L-methionine + AH2 + L-tyrosine zwitterion | intracellular | 4.1.99.19 | - | -
MNXR61632_i | 3-oxosteroid + an oxidized electron acceptor <=> a 3-oxo-D1-steroid + AH2 | intracellular | 1.3.99.4 | MetaCyc_GJD2_3092_MONOMER | -
MNXR61183_i: L-sorbose:acceptor 1-oxidoreductase | AH2 + L-xylo-hexos-2-ulose <=> L-sorbopyranose + an oxidized electron acceptor | intracellular | 1.1.99.32 | MetaCyc_GJD2_3799_MONOMER | -
MNXR59278_i: D-Sorbitol:(acceptor) 1-oxidoreductase | AH2 + L-sorbopyranose <=> D-glucitol + an oxidized electron acceptor | intracellular | 1.1.99.21 | - | -
MNXR62664_i | an oxidized electron acceptor + cholest-4-en-3-one <=> cholest-dien-3-one + AH2 | intracellular | 1.3.99.4 | MetaCyc_GJD2_3092_MONOMER | -
MNXR62676_i | 3-oxo-23,24-bisnorchol-4-en-22-oyl-CoA + an oxidized electron acceptor <=> 3-one-23,24-bisnorchol-1,4-dien-22-yl-CoA + AH2 | intracellular | 1.3.99.4 | MetaCyc_GJD2_3092_MONOMER | -
MNXR62055_i | H2O + 3-demethylubiquinol-8 + an oxidized electron acceptor <=> 5-methoxy-2-methyl-3-octaprenylhydroquinone + AH2 + dioxygen | intracellular | 1.14.-.- | MetaCyc_GJD2_3228_MONOMER | -
MNXR36762_i | H(+) + 5-methoxy-2-methyl-3-octaprenylhydroquinone + S-adenosyl-L-homocysteine <=> S-adenosyl-L-methionine + 6-methoxy-2-octaprenylhydroquinone | intracellular | 2.1.1.201 | MetaCyc_GJD2_3190_MONOMER | -
MNXR36761_i | H2O + NADP(+) + 6-methoxy-2-octaprenylhydroquinone <=> H(+) + 2-methoxy-6-(all-trans-octaprenyl)phenol + dioxygen + NADPH | intracellular | 1.14.13.- | MetaCyc_GJD2_3228_MONOMER | -
MNXR22215_i | 2 Fe(2+) + 2 dioxygen <=> 2 Fe(3+) + 2 superoxide | intracellular | - | - | -
MNXR62621_i | H(+) + Fe(2+) + hydrogen peroxide <=> Fe(3+) + H2O + hydroxyl | intracellular | - | - | -
MNXR62371_i | H(+) + 8-oxo-GTP <=> GTP + hydroxyl | intracellular | - | - | -
MNXR62372_i | H(+) + 8-oxo-dGTP <=> dGTP(3-) + hydroxyl | intracellular | - | - | -
MNXR24366_i | H2O + dGTP(3-) + an oxidized flavodoxin <=> a reduced flavodoxin + GTP | intracellular | - | - | -
MNXR24365_i | H2O + dATP + an oxidized flavodoxin <=> ATP + a reduced flavodoxin | intracellular | - | - | -
MNXR24363_i | H2O + dCTP(3-) + an oxidized flavodoxin <=> a reduced flavodoxin + CTP(3-) | intracellular | - | - | -
MNXR24364_i | H2O + an oxidized flavodoxin + dUTP(3-) <=> UTP (3-) + a reduced flavodoxin | intracellular | - | - | -
RXN-13837 | 7-oxoheptanoyl-[acyl-carrier-protein]: + an oxidized flavodoxin + H2O <=> a pimelyl-[acp] + a reduced flavodoxin + H(+) | intracellular | - | - | -
MNXR37414_i | H(+) + a pimelyl-[acp] + L-alanine zwitterion <=> 8-amino-7-oxononanoic acid zwitterion + CO(2) + holo-[acyl-carrier protein] | intracellular | 2.3.1.47 | MetaCyc_GJD2_560_MONOMER | -
MNXR62757_i | holo-[acyl-carrier protein] + a [glycine-cleavage complex H protein] N6-octanoyl-L-lysine <=> an octanoyl-[acp] + glycine cleavage system lipoyl carrier | intracellular | 2.3.1.181 | MetaCyc_GJD2_864_MONOMER | -
MNXR63794_i | H(+) + an octanoyl-[acp] + malonyl-CoA <=> CoA + CO(2) + a 3-oxo-decanoyl-[acp] | intracellular | 2.3.1.41 | MetaCyc_GJD2_3761_MONOMER or MetaCyc_GJD2_4119_MONOMER or MetaCyc_GJD2_1208_MONOMER or MetaCyc_GJD2_1751_MONOMER or MetaCyc_GJD2_2883_MONOMER | -
MNXR23871_i | H(+) + NADPH + a 3-oxo-decanoyl-[acp] <=> NADP(+) + an (R)-3-hydroxydecanoyl-[acp] | intracellular | 1.1.1.100 | MetaCyc_GJD2_3761_MONOMER or MetaCyc_GJD2_4119_MONOMER or MetaCyc_GJD2_1208_MONOMER or MetaCyc_GJD2_1751_MONOMER or MetaCyc_GJD2_2883_MONOMER | -
MNXR20342_i | H2O + a trans-Δ2-decenoyl-[acp] <=> an (R)-3-hydroxydecanoyl-[acp] | intracellular | 4.2.1.59 | - | -
MNXR1028_i | H(+) + zymosterone + NADPH <=> NADP(+) + zymosterol | intracellular | 1.1.1.270, 1.1.1.51 | - | -
MNXR64138_i | CO(2) + zymosterone + NADPH <=> NADP(+) + 4-carboxyzymosterol | intracellular | 1.1.1.170 | - | -
MNXR56352_i | H2O + NADP(+) + 4-carboxyzymosterol <=> dioxygen + NADPH + zymosterol intermediate 1b | intracellular | - | - | -
MNXR56355_i | 2 H2O + NADP(+) + zymosterol intermediate 1b <=> H(+) + dioxygen + NADPH + zymosterol intermediate 1a | intracellular | - | - | -
MNXR56227_i | H2O + NADP(+) + zymosterol intermediate 1a <=> H(+) + 4alpha-methylzymosterol + dioxygen + NADPH | intracellular | - | - | -
MNXR63351_i | 2 H(+) + H2O + dioxygen + 4-Imidazolone-5-propanoate <=> NH4(+) + formate + 4-oxoglutaramate | intracellular | - | - | -
MNXR22864_i | H2O + formyl-isoglutamine <=> formate + L-isoglutamine | intracellular | - | - | -
MNXR2834_i: GTP 7,8-8,9-dihydrolase | H2O + GTP <=> H(+) + formate + 7,8-dihydroneopterin 3'-triphosphate(4-) | intracellular | 3.5.4.16 | MetaCyc_GJD2_474_MONOMER or MetaCyc_GJD2_2564_MONOMER or MetaCyc_GJD2_2796_MONOMER | -
MNXR7342_i: Formyl-L-methionyl peptide amidohydrolase | H2O + formyl-L-methionyl peptide <=> H(+) + formate + methionyl peptide | intracellular | 3.5.1.88 | MetaCyc_GJD2_2686_MONOMER | -
MNXR2552_i: glycinamide ribonucleotide transformylase | H(+) + N(2)-formyl-N(1)-(5-phospho-D-ribosyl)glycinamide(2-) + ADP + phosphate <=> ATP + formate + N(1)-(5-phospho-D-ribosyl)glycinamide(1-) | intracellular | 2.1.2.- | - | -
RXN-13961 | a 14alpha-methylsteroid: + 3 dioxygen + 3 NADPH + 2 H(+) <=> a delta14steroid: + formate + 4 H2O + 3 NADP(+) | intracellular | - | MetaCyc_GJD2_3818_MONOMER | -
MNXR21770_i | 2 H(+) + 4α,14α-dimethyl-5α-cholesta-8,24-dien-3β-ol + 3 dioxygen + 3 NADPH <=> 4α-methyl-5α-cholesta-8,14,24-trien-3β-ol + 4 H2O + formate + 3 NADP(+) | intracellular | 1.14.13.70 | - | -
MNXR24664_i | dioxygen + NADPH + 14-oxolanosterol <=> 4,4-dimethyl-5alpha-cholesta-8,14,24-trien-3beta-ol + H2O + formate + NADP(+) | intracellular | - | MetaCyc_GJD2_3818_MONOMER | -
MNXR64095_i | 2 H(+) + 3 dioxygen + 3 NADPH + lanosterol <=> 4,4-dimethyl-5alpha-cholesta-8,14,24-trien-3beta-ol + 4 H2O + formate + 3 NADP(+) | intracellular | 1.14.13.70 | - | -
MNXR57686_i | 4 H2O + formate + 3 NADP(+) + 4,4-dimethyl-5-α-cholesta-8,14-dien-3-β-ol <=> 2 H(+) + 3 dioxygen + 24,25-dihydrolanosterol + 3 NADPH | intracellular | 1.14.13.70 | - | -
MNXR61452_i | H(+) + (2Z,4E)-2-hydroxy-6-oxonona-2,4-diene-1,9-dioate <=> dioxygen + 3-(2,3-dihydroxyphenyl)propanoate | intracellular | 1.13.11.16 | - | -
MNXR21085_i | H(+) + 2-hydroxy-5-carboxymuconate-6-semialdehyde <=> 3,4-dihydroxybenzoate + dioxygen | intracellular | - | - | -
MNXR61825_i | H(+) + a sulfo-aldehyde intermediate <=> 2,3-dihydroxybenzenesulfonate + dioxygen | intracellular | 1.13.11.- | - | -
MNXR22366_i | H(+) + NADH(2-) + 3-oxo-24-ethyl-cholest-4-ene + dioxygen <=> 3-oxo-24-ethyl-26-hydroxy-cholest-4-ene + H2O + NAD(+) | intracellular | 1.14.13.- | - | -
MNXR22365_i | H(+) + NADH(2-) + 3-oxo-24-ethyl-26-al-cholest-4-ene <=> 3-oxo-24-ethyl-26-hydroxy-cholest-4-ene + NAD(+) | intracellular | 1.1.1.- | - | -
MNXR20330_i | H(+) + NADH(2-) + a trans-2-enoyl-[acyl-carrier protein] <=> a 2,3,4-saturated fatty acyl-[acp] + NAD(+) | intracellular | 1.3.1.9 | MetaCyc_GJD2_59_MONOMER | -
MNXR36837_i | CO(2) + a 3-oxoacyl-[acp] + holo-[acyl-carrier protein] <=> a 2,3,4-saturated fatty acyl-[acp] + a malonyl-[acp] | intracellular | 2.3.1.41 | MetaCyc_GJD2_3761_MONOMER or MetaCyc_GJD2_4119_MONOMER or MetaCyc_GJD2_1208_MONOMER or MetaCyc_GJD2_1751_MONOMER or MetaCyc_GJD2_2883_MONOMER | -
MNXR20331_i | H(+) + a trans-2-enoyl-[acyl-carrier protein] + NADPH <=> NADP(+) + a 2,3,4-saturated fatty acyl-[acp] | intracellular | 1.3.1.10 | MetaCyc_GJD2_3761_MONOMER or MetaCyc_GJD2_4119_MONOMER or MetaCyc_GJD2_1208_MONOMER or MetaCyc_GJD2_1751_MONOMER or MetaCyc_GJD2_2883_MONOMER | -
MNXR63931_i | a 1,2-diacylglycerol-3-phosphate + holo-[acyl-carrier protein] <=> 1-acyl-sn-glycerol 3-phosphate + a 2,3,4-saturated fatty acyl-[acp] | intracellular | 2.3.1.51 | MetaCyc_GJD2_583_MONOMER or MetaCyc_GJD2_1858_MONOMER or MetaCyc_GJD2_2227_MONOMER | -
MNXR61131_i: acyl-ACP:1-acyl-sn-glycerol-3-phosphate 2-O-acyltransferase | a 1,2-diacylglycerol-3-phosphate + holo-[acyl-carrier protein] <=> 1-acyl-sn-glycerol 3-phosphate + acyl-[acyl-carrier protein] | intracellular | 2.3.1.51 | MetaCyc_GJD2_583_MONOMER or MetaCyc_GJD2_1858_MONOMER or MetaCyc_GJD2_2227_MONOMER | -
MNXR61130_i: acyl-ACP:sn-glycerol-3-phosphate 1-O-acyltransferase | sn-glycerol 3-phosphate(2-) + acyl-[acyl-carrier protein] <=> 1-acyl-sn-glycerol 3-phosphate + holo-[acyl-carrier protein] | intracellular | 2.3.1.15 | MetaCyc_GJD2_2620_MONOMER | -
MNXR64010_i | a cis,cis-delta11,29-C48:2-[acp] + a malonyl-[acp] <=> a cis,cis-delta13,31-3-oxo-C50:2-[acp] + CO(2) + holo-[acyl-carrier protein] | intracellular | 2.3.1.179 | MetaCyc_GJD2_4445_MONOMER or MetaCyc_GJD2_1391_MONOMER | -
MNXR64011_i | H(+) + a cis,cis-delta13,31-3-oxo-C50:2-[acp] + NADPH <=> a cis,cis-delta13,31-3-hydroxy C50:2-[acp] + NADP(+) | intracellular | 1.1.1.100 | MetaCyc_GJD2_3546_MONOMER or MetaCyc_GJD2_3765_MONOMER or MetaCyc_GJD2_4352_MONOMER or MetaCyc_GJD2_1012_MONOMER or MetaCyc_GJD2_1229_MONOMER or MetaCyc_GJD2_1237_MONOMER or MetaCyc_GJD2_1278_MONOMER or MetaCyc_GJD2_1754_MONOMER or MetaCyc_GJD2_2057_MONOMER | -
MNXR56303_i | H2O + 4α-carboxy-4β-methyl-5α-cholesta-8,24-dien-3β-ol + NADP(+) <=> dioxygen + NADPH + 4α-formyl-4β-methyl-5α-cholesta-8,24-dien-3β-ol | intracellular | - | - | -
MNXR5980_i | 2 H2O + NADP(+) + 4α-formyl-4β-methyl-5α-cholesta-8,24-dien-3β-ol <=> H(+) + dioxygen + NADPH + 4α-hydroxymethyl-4β-methyl-5α-cholesta-8,24-dien-3β-ol | intracellular | - | - | -
MNXR6064_i | H2O + NADP(+) + 4α-hydroxymethyl-4β-methyl-5α-cholesta-8,24-dien-3β-ol <=> H(+) + dioxygen + NADPH + 14-demethyllanosterol | intracellular | 1.14.13.72 | - | -
MNXR61914_i | 2 H2O + 4 ferricytochrome c <=> 4 a reduced c-type cytochrome + dioxygen | intracellular | 1.9.3.1 | MetaCyc_GJD2_167_MONOMER or MetaCyc_GJD2_168_MONOMER or MetaCyc_GJD2_169_MONOMER or MetaCyc_GJD2_170_MONOMER or MetaCyc_GJD2_463_MONOMER or MetaCyc_GJD2_464_MONOMER or MetaCyc_GJD2_467_MONOMER or MetaCyc_GJD2_1711_MONOMER or MetaCyc_GJD2_1712_MONOMER or MetaCyc_GJD2_1713_MONOMER or MetaCyc_GJD2_1714_MONOMER | -
MNXR61976_i | H2O + 2 ferricytochrome c + hydroxylamine <=> 5 H(+) + nitrite + 2 a reduced c-type cytochrome | intracellular | 1.7.2.- | - | -
MNXR63084_i | a reduced c-type cytochrome + an oxidized cytochrome c554 <=> a reduced cytochrome c554 + ferricytochrome c | intracellular | - | - | -
MNXR61999_i | (S)-lactate + 2 ferricytochrome c <=> 2 a reduced c-type cytochrome + pyruvate | intracellular | 1.1.2.3 | MetaCyc_GJD2_4370_MONOMER | -
MNXR56370_i: 2-Acetolactate pyruvate-lyase (carboxylating) | pyruvate + 2-Hydroxyethyl-ThPP <=> H(+) + 2-acetyllactate + Thiamine diphosphate | intracellular | 2.2.1.6 | PP1Y_AT24673 or PP1Y_AT24676 or PP1Y_AT27738 or PP1Y_Mpl8265 | -
MNXR62612_i | Thiamine diphosphate + a [pyruvate dehydrogenase E2 protein] N6-S-acetyldihydrolipoyl-L-lysine <=> a [pyruvate dehydrogenase E2 protein] N6-lipoyl-L-lysine + 2-Hydroxyethyl-ThPP | intracellular | - | MetaCyc_GJD2_1270_MONOMER or MetaCyc_GJD2_3976_MONOMER or MetaCyc_GJD2_3977_MONOMER or MetaCyc_GJD2_3989_MONOMER or MetaCyc_GJD2_3990_MONOMER or MetaCyc_GJD2_1307_MONOMER or MetaCyc_GJD2_1308_MONOMER or MetaCyc_GJD2_2485_MONOMER or MetaCyc_GJD2_2486_MONOMER | -
MNXR24112_i | H(+) + pyruvate + a [pyruvate dehydrogenase E2 protein] N6-lipoyl-L-lysine <=> CO(2) + a [pyruvate dehydrogenase E2 protein] N6-S-acetyldihydrolipoyl-L-lysine | intracellular | 1.2.4.1 | MetaCyc_GJD2_1270_MONOMER or MetaCyc_GJD2_3976_MONOMER or MetaCyc_GJD2_3977_MONOMER or MetaCyc_GJD2_3989_MONOMER or MetaCyc_GJD2_3990_MONOMER or MetaCyc_GJD2_1307_MONOMER or MetaCyc_GJD2_1308_MONOMER or MetaCyc_GJD2_2485_MONOMER or MetaCyc_GJD2_2486_MONOMER | -
MNXR24111_i | CoA + a [pyruvate dehydrogenase E2 protein] N6-S-acetyldihydrolipoyl-L-lysine <=> a [pyruvate dehydrogenase E2 protein] N6-dihydrolipoyl-L-lysine + acetyl-CoA(4-) | intracellular | 2.3.1.12 | MetaCyc_GJD2_1270_MONOMER or MetaCyc_GJD2_3991_MONOMER or MetaCyc_GJD2_1309_MONOMER or MetaCyc_GJD2_2437_MONOMER | -
MNXR24110_i | H(+) + NADH(2-) + a [pyruvate dehydrogenase E2 protein] N6-lipoyl-L-lysine <=> a [pyruvate dehydrogenase E2 protein] N6-dihydrolipoyl-L-lysine + NAD(+) | intracellular | 1.8.1.4 | MetaCyc_GJD2_1270_MONOMER or MetaCyc_GJD2_1660_MONOMER or MetaCyc_GJD2_2439_MONOMER | -
MNXR24001_i | H2O + NAD(+) + 3-dimethylsulfoniopropionaldehyde <=> 2 H(+) + NADH(2-) + S,S-dimethyl-beta-propiothetin | intracellular | 1.2.1.3 | MetaCyc_GJD2_3883_MONOMER or MetaCyc_GJD2_563_MONOMER or MetaCyc_GJD2_1126_MONOMER | -
MNXR23934_i | H(+) + NADH(2-) + a trans-octadec-2-enoyl-[acp] <=> a stearoyl-[acp] + NAD(+) | intracellular | 1.3.1.9 | - | -
RXN3O-5304 | a stearoyl-[acp] + CoA <=> stearoyl-CoA(4-) + holo-[acyl-carrier protein] | intracellular | - | MetaCyc_GJD2_3761_MONOMER or MetaCyc_GJD2_4119_MONOMER or MetaCyc_GJD2_1208_MONOMER or MetaCyc_GJD2_1751_MONOMER or MetaCyc_GJD2_2883_MONOMER | -
MNXR64076_i | a cis,cis-delta15,27-C46:2-[acp] + a malonyl-[acp] <=> a cis,cis-delta17,29-3-oxo-C48:2-[acp] + CO(2) + holo-[acyl-carrier protein] | intracellular | 2.3.1.179 | MetaCyc_GJD2_4445_MONOMER or MetaCyc_GJD2_1391_MONOMER | -
MNXR64079_i | H(+) + a cis,cis-delta17,29-3-oxo-C48:2-[acp] + NADPH <=> a cis,cis-delta17,29-3-hydroxyC48:2-[acp] + NADP(+) | intracellular | 1.1.1.100 | MetaCyc_GJD2_3546_MONOMER or MetaCyc_GJD2_3765_MONOMER or MetaCyc_GJD2_4352_MONOMER or MetaCyc_GJD2_1012_MONOMER or MetaCyc_GJD2_1229_MONOMER or MetaCyc_GJD2_1237_MONOMER or MetaCyc_GJD2_1278_MONOMER or MetaCyc_GJD2_1754_MONOMER or MetaCyc_GJD2_2057_MONOMER | -
MNXR1551_i | H(+) + NADPH + 7-dehydrodesmosterol <=> NADP(+) + desmosterol | intracellular | 1.3.1.21 | - | -
MNXR3338_i | 2 H2O + NADP(+) + 7-dehydrodesmosterol <=> H(+) + dioxygen + NADPH + 5alpha-cholesta-7,24-dien-3beta-ol | intracellular | 1.14.21.6, 1.3.3.2 | - | -
MNXR55404_i | H(+) + H2O + glycolaldehyde + flavin mononucleotide + HSO(3)(-) <=> 2-hydroxyethane-1-sulfonate + FMNH2 + dioxygen | intracellular | 1.14.14.5 | MetaCyc_GJD2_4323_MONOMER | -
MNXR55407_i | H(+) + butanal + H2O + flavin mononucleotide + HSO(3)(-) <=> FMNH2 + dioxygen + butane-1-sulfonate | intracellular | 1.14.14.5 | - | -
MNXR37809_i | 2 H(+) + dioxygen + L-tryptophan zwitterion <=> N-formylkynurenine | intracellular | 1.13.11.11, 1.13.11.52 | MetaCyc_GJD2_1603_MONOMER | -
MNXR63445_i | H(+) + hydrogen peroxide + geranate <=> geranial + H2O + dioxygen | intracellular | 1.2.3.1 | MetaCyc_GJD2_3152_MONOMER | -
MNXR21805_i | NADH(2-) + 4α-formyl-stigmasta-7,24(241)-dien-3β-ol + ferricytochrome b5 + dioxygen <=> 4α-carboxy-stigmasta-7,24(241)-dien-3β-ol + ferrocytochrome b5 + H2O + NAD(+) | intracellular | 1.14.13.- | - | -
MNXR21806_i | NADH(2-) + avenastenone + CO(2) <=> 4α-carboxy-stigmasta-7,24(241)-dien-3β-ol + NAD(+) | intracellular | 1.1.1.- | - | -
MNXR23949_i | H(+) + NADH(2-) + a trans hex-2-enoyl-[acp] <=> a hexanoyl-[acp] + NAD(+) | intracellular | 1.3.1.9 | - | -
MNXR63793_i | H(+) + a hexanoyl-[acp] + malonyl-CoA <=> CoA + CO(2) + a 3-oxo-octanoyl-[acp] | intracellular | 2.3.1.41 | MetaCyc_GJD2_3761_MONOMER or MetaCyc_GJD2_4119_MONOMER or MetaCyc_GJD2_1208_MONOMER or MetaCyc_GJD2_1751_MONOMER or MetaCyc_GJD2_2883_MONOMER | -
MNXR23868_i | H(+) + NADPH + a 3-oxo-octanoyl-[acp] <=> a (R)-3-hydroxyoctanoyl-[acp] + NADP(+) | intracellular | 1.1.1.100 | MetaCyc_GJD2_3761_MONOMER or MetaCyc_GJD2_4119_MONOMER or MetaCyc_GJD2_1208_MONOMER or MetaCyc_GJD2_1751_MONOMER or MetaCyc_GJD2_2883_MONOMER | -
MNXR20007_i | H2O + a trans oct-2-enoyl-[acp] <=> a (R)-3-hydroxyoctanoyl-[acp] | intracellular | 4.2.1.59 | MetaCyc_GJD2_3761_MONOMER or MetaCyc_GJD2_4119_MONOMER or MetaCyc_GJD2_1208_MONOMER or MetaCyc_GJD2_1751_MONOMER or MetaCyc_GJD2_2883_MONOMER | -
RXN-14014 | (4S)-4-hydroxy-2,3,4,5-tetrahydro-(2S)-dipicolinate + NADPH + H(+) <=> (S)-2,3,4,5-tetrahydrodipicolinate(2-) + NADP(+) + H2O | intracellular | - | MetaCyc_GJD2_3087_MONOMER or MetaCyc_GJD2_3198_MONOMER | -
MNXR21807_i | H(+) + avenastenone + NADPH <=> NADP(+) + avenasterol | intracellular | 1.1.1.- | - | -
MNXR21797_i | H(+) + cycloeucalenone + NADPH <=> cycloeucalenol + NADP(+) | intracellular | 1.1.1.- | - | -
MNXR23222_i | H(+) + dioxygen + NADPH + 24-epi-campesterol <=> brassicasterol + 2 H2O + NADP(+) | intracellular | 1.3.1.- | MetaCyc_GJD2_3818_MONOMER | -
MNXR63223_i | 2 H2O + NADP(+) + phytosterol <=> H(+) + sitosterol + dioxygen + NADPH | intracellular | 1.3.1.- | MetaCyc_GJD2_3818_MONOMER | -
MNXR22367_i | H(+) + NADH(2-) + 3-oxo-24-ethyl-cholest-5-ene <=> sitosterol + NAD(+) | intracellular | 1.1.1.145 | - | -
MNXR22592_i | H(+) + Δ24-25-sitosterol + NADPH <=> sitosterol + NADP(+) | intracellular | - | - | -
MNXR22593_i | H(+) + crinosterol + NADPH <=> campesterol + NADP(+) | intracellular | 1.3.1.- | - | -
MNXR22797_i | H(+) + NADPH + 24-methyldesmosterol <=> campesterol + NADP(+) | intracellular | 1.3.-.- | - | -
MNXR22589_i | 5-dehydroavenasterol + 2 NADPH <=> isofucosterol + 2 NADP(+) | intracellular | 1.3.1.21 | - | -
MNXR22590_i | isofucosterol <=> Δ24-25-sitosterol | intracellular | - | - | -
MNXR63314_i | 2 NADPH + 5-dehydro episterol <=> 24-methylenecholesterol + 2 NADP(+) | intracellular | 1.3.1.21 | - | -
MNXR22591_i | 24-methyldesmosterol <=> 24-methylenecholesterol | intracellular | - | - | -
MNXR24381_i | a (1'-hydroxy-3',5'-dioxo-2'-(3''-oxobutanoyl)cyclohexyl)-3,5-dioxohexanethioate-[PKS-acp] + NADPH <=> a (1',5'-dihydroxy-3'-oxo-2'-(3''-oxobutanoyl)cyclohexyl)-3,5-dioxohexanethioate-[PKS-acp] + NADP(+) | intracellular | 1.3.1.- | MetaCyc_GJD2_3566_MONOMER or MetaCyc_GJD2_3789_MONOMER or MetaCyc_GJD2_4271_MONOMER or MetaCyc_GJD2_4322_MONOMER or MetaCyc_GJD2_4401_MONOMER or MetaCyc_GJD2_1050_MONOMER | -
RXN-14023 | glycolaldehyde + H(+) + NADPH <=> ethylene glycol + NADP(+) | intracellular | - | MetaCyc_GJD2_3627_MONOMER or MetaCyc_GJD2_4054_MONOMER or MetaCyc_GJD2_4087_MONOMER or MetaCyc_GJD2_4120_MONOMER or MetaCyc_GJD2_4200_MONOMER or MetaCyc_GJD2_4504_MONOMER or MetaCyc_GJD2_1022_MONOMER or MetaCyc_GJD2_1260_MONOMER or MetaCyc_GJD2_1476_MONOMER or MetaCyc_GJD2_1497_MONOMER or MetaCyc_GJD2_2998_MONOMER or MetaCyc_GJD2_3019_MONOMER | -
MNXR62516_i | H(+) + H(+) + apo-4'-lycopenoate + NADPH <=> apo-4'-lycopenal + H2O + NADP(+) | intracellular | 1.2.1.- | MetaCyc_GJD2_3627_MONOMER or MetaCyc_GJD2_4054_MONOMER or MetaCyc_GJD2_4087_MONOMER or MetaCyc_GJD2_4120_MONOMER or MetaCyc_GJD2_4200_MONOMER or MetaCyc_GJD2_4504_MONOMER or MetaCyc_GJD2_1022_MONOMER or MetaCyc_GJD2_1260_MONOMER or MetaCyc_GJD2_1476_MONOMER or MetaCyc_GJD2_1497_MONOMER or MetaCyc_GJD2_2998_MONOMER or MetaCyc_GJD2_3019_MONOMER | -
MNXR21848_i | all-trans-3,4-didehydrolycopene <=> apo-4'-lycopenal | intracellular | - | MetaCyc_GJD2_4053_MONOMER or MetaCyc_GJD2_1132_MONOMER | -
MNXR7114_i: aldehyde:NADP+ oxidoreductase | H2O + aldehyde + NADP(+) <=> 2 H(+) + NADPH + fatty acid anion | intracellular | 1.2.1.4, 1.2.1.5 | MetaCyc_GJD2_3627_MONOMER or MetaCyc_GJD2_4054_MONOMER or MetaCyc_GJD2_4087_MONOMER or MetaCyc_GJD2_4120_MONOMER or MetaCyc_GJD2_4200_MONOMER or MetaCyc_GJD2_4504_MONOMER or MetaCyc_GJD2_1022_MONOMER or MetaCyc_GJD2_1260_MONOMER or MetaCyc_GJD2_1476_MONOMER or MetaCyc_GJD2_1497_MONOMER or MetaCyc_GJD2_2998_MONOMER or MetaCyc_GJD2_3019_MONOMER | -
MNXR7062_i: N-Acyl-D-amino acid amidohydrolase | H2O + a N-acyl-D-amino acid <=> fatty acid anion + a D-amino acid | intracellular | 3.5.1.81 | MetaCyc_GJD2_3671_MONOMER | -
MNXR61745_i | H2O + a protein with N-terminal D-amino acid <=> a peptide + a D-amino acid | intracellular | 3.4.11.19 | MetaCyc_GJD2_3670_MONOMER | -
MNXR62447_i | a peptide + a protein c-terminal S-farnesyl-L-cysteine <=> a protein S-farnesyl-L-cysteine | intracellular | 3.4.24.84 | MetaCyc_GJD2_128_MONOMER | -
MNXR61756_i | H2O + oligopeptide <=> a peptide + dipeptide | intracellular | 3.4.14.2, 3.4.14.4, 3.4.15.1, 3.4.15.4, 3.4.15.5 | MetaCyc_GJD2_2044_MONOMER | -
MNXR61750_i | dipeptide <=> 2 an L-amino acid | intracellular | 3.4.13.19 | MetaCyc_GJD2_811_MONOMER | -
MNXR61739_i | H2O + a peptide <=> an L-amino acid + a peptide | intracellular | 3.4.11.1, 3.4.11.14, 3.4.11.16, 3.4.11.9, 3.4.16.5, 3.4.17.1, 3.4.17.18, 3.4.17.19 | MetaCyc_GJD2_555_MONOMER or MetaCyc_GJD2_1977_MONOMER or MetaCyc_GJD2_3334_MONOMER | -
MNXR16285_i: N-carbamoyl-L-amino acid amidohydrolase | CO(2) + NH4(+) + an L-amino acid <=> N-carbamoyl-L-amino acid + H2O | intracellular | 3.5.1.87 | MetaCyc_GJD2_921_MONOMER | -
MNXR36926_i | L-proline + an L-amino acid <=> a dipeptide with proline at carboxy terminal + H2O | intracellular | 3.4.13.9 | MetaCyc_GJD2_4461_MONOMER | -
MNXR61958_i | 5-L-glutamyl amino acid + a peptide <=> a (5-L-glutamyl)-L-peptide + an L-amino acid | intracellular | 2.3.2.2 | MetaCyc_GJD2_4063_MONOMER or MetaCyc_GJD2_4476_MONOMER or MetaCyc_GJD2_2510_MONOMER or MetaCyc_GJD2_3098_MONOMER | -